A KEGG organism pathway
Organism: Ehrlichia muris (Prokaryotes > Bacteria > Alphaproteobacteria > Ehrlichia)
The steps and any description are KEGG's general ones. This genome's genes are matched to them by orthology.

Genes:
* EMUR_01375: malonyl-CoA decarboxylase [K01578; EC 4.1.1.9]
* EMUR_04520: isocitrate dehydrogenase [K00031; EC 1.1.1.42]
* EMUR_02805: superoxide dismutase [K04564; EC 1.15.1.1]

The pathway described above: Peroxisome - Ehrlichia muris
KEGG pathway emr04146
Class: Cellular Processes > Transport and catabolism
